# Carotenoid biosynthesis - Lolium perenne (perennial ryegrass)
KEGG pathway lper00906
Organism: Lolium perenne (perennial ryegrass) (Eukaryotes > Plants > Monocots > Grass family)
Projected from a reference pathway through KEGG orthologs, so not all of it need apply to this organism.
Class: Metabolism > Metabolism of terpenoids and polyketides

[Lycopene biosynthesis, geranylgeranyl-PP => lycopene (module M00097, complete in this genome)]
(1) Geranylgeranyl diphosphate => Prephytoene diphosphate. 2 Geranylgeranyl diphosphate <=> Diphosphate + Prephytoene diphosphate (R02065, EC 2.5.1.32). Catalysed by 15-cis-phytoene synthase: 127298489, 127302899, 127314186, 139829728.
(2) Prephytoene diphosphate => 15-cis-Phytoene. Prephytoene diphosphate <=> Diphosphate + 15-cis-Phytoene (R04218, EC 2.5.1.32). Catalysed by 15-cis-phytoene synthase: 127298489, 127302899, 127314186, 139829728.
(3) 15-cis-Phytoene => 15,9'-dicis-Phytofluene. 15-cis-Phytoene + Plastoquinone <=> 15,9'-dicis-Phytofluene + Plastoquinol (R09653, EC 1.3.5.5). Catalysed by 15-cis-phytoene desaturase: 127296996.
(4) 15,9'-dicis-Phytofluene => 9,15,9'-tricis-zeta-Carotene. 15,9'-dicis-Phytofluene + Plastoquinone <=> 9,15,9'-tricis-zeta-Carotene + Plastoquinol (R09654, EC 1.3.5.5). Catalysed by 15-cis-phytoene desaturase: 127296996.
(5) 9,15,9'-tricis-zeta-Carotene <=> 9,9'-dicis-zeta-Carotene (R09655, EC 5.2.1.12). Catalysed by zeta-carotene isomerase: 127345546.
(6) 9,9'-dicis-zeta-Carotene => 7,9,9'-tricis-Neurosporene. 9,9'-dicis-zeta-Carotene + Quinone <=> 7,9,9'-tricis-Neurosporene + Hydroquinone (R09656, EC 1.3.5.6). Catalysed by zeta-carotene desaturase: 127321959.
(7) 7,9,9'-tricis-Neurosporene => 7,9,7',9'-tetracis-Lycopene. 7,9,9'-tricis-Neurosporene + Quinone <=> 7,9,7',9'-tetracis-Lycopene + Hydroquinone (R09658, EC 1.3.5.6). Catalysed by zeta-carotene desaturase: 127321959.
(8) 7,9,7',9'-tetracis-Lycopene <=> Lycopene (R07512, EC 5.2.1.13). Catalysed by prolycopene isomerase: 127295171.
(9) From the product of step 2: 15-cis-Phytoene => all-trans-Phytofluene. Reaction R09692. No gene is listed for this step.
(10) all-trans-Phytofluene => all-trans-zeta-Carotene. all-trans-Phytofluene + Acceptor <=> all-trans-zeta-Carotene + Reduced acceptor (R04787, EC 1.3.5.5). Catalysed by 15-cis-phytoene desaturase: 127296996.
(11) all-trans-zeta-Carotene => all-trans-Neurosporene. all-trans-zeta-Carotene + Reduced acceptor + Oxygen <=> all-trans-Neurosporene + 2 H2O + Acceptor (R04798, EC 1.3.5.6). Catalysed by zeta-carotene desaturase: 127321959.
(12) all-trans-Neurosporene => Lycopene. all-trans-Neurosporene + Reduced acceptor + Oxygen <=> Lycopene + Acceptor + 2 H2O (R04800, EC 1.3.5.6). Catalysed by zeta-carotene desaturase: 127321959.

[Abscisic acid biosynthesis, plants, 9'-cis-neoxanthin/9-cis-violaxanthin => abscisic acid (module M00372, complete in this genome)]
(1) 9'-cis-Neoxanthin => Xanthoxin. 9'-cis-Neoxanthin + Oxygen <=> Xanthoxin + C25-Allenic-apo-aldehyde (R06952, EC 1.13.11.51). Catalysed by 9-cis-epoxycarotenoid dioxygenase: 127293692, 127298549, 127306520, 127333810.
(2) New starting compound: 9-cis-Violaxanthin => Xanthoxin. 9-cis-Violaxanthin + Oxygen <=> Xanthoxin + C25-Epoxy-apo-aldehyde (R06953, EC 1.13.11.51). Catalysed by 9-cis-epoxycarotenoid dioxygenase: 127293692, 127298549, 127306520, 127333810.
(3) Xanthoxin => Abscisic aldehyde. Xanthoxin + NAD+ <=> Abscisic aldehyde + NADH + H+ (R06954, EC 1.1.1.288). Catalysed by xanthoxin dehydrogenase: 127292200.
(4) Abscisic aldehyde => Abscisate. Abscisic aldehyde + H2O + Oxygen <=> Abscisate + Hydrogen peroxide (R06957, EC 1.2.3.14). Catalysed by abscisic-aldehyde oxidase: 127299131, 127333881.

[Lutein biosynthesis, plants, lycopene => lutein (module M01040, complete in this genome)]
(1) Lycopene <=> delta-Carotene (R06963, EC 5.5.1.18). Catalysed by lycopene epsilon-cyclase: 127342743.
(2) delta-Carotene <=> alpha-Carotene (R06962, EC 5.5.1.19). Catalysed by lycopene beta-cyclase: 127308206.
(3) alpha-Carotene => Zeinoxanthin. alpha-Carotene + 2 Reduced ferredoxin + H+ + Oxygen <=> Zeinoxanthin + 2 Oxidized ferredoxin + H2O (R07530, EC 1.14.15.24, 1.14.-.-). Catalysed by beta-carotene 3-hydroxylase: 127297279, 127336447; beta-ring hydroxylase: 127305335.
(4) Zeinoxanthin => Lutein. Zeinoxanthin + [Reduced NADPH---hemoprotein reductase] + Oxygen <=> Lutein + [Oxidized NADPH---hemoprotein reductase] + H2O (R07531, EC 1.14.14.158). Catalysed by carotenoid epsilon hydroxylase: 127308289.

[Xanthophyll cycle (module M01046, complete in this genome)]
(1) Violaxanthin => Antheraxanthin. Violaxanthin + Ascorbate <=> Antheraxanthin + Dehydroascorbate + H2O (R07178, EC 1.23.5.1). Catalysed by violaxanthin de-epoxidase: 127334333.
(2) Antheraxanthin => Zeaxanthin. Antheraxanthin + Ascorbate <=> Zeaxanthin + Dehydroascorbate + H2O (R07179, EC 1.23.5.1). Catalysed by violaxanthin de-epoxidase: 127334333.
(3) Zeaxanthin => Antheraxanthin. Zeaxanthin + 2 Reduced ferredoxin + 2 H+ + Oxygen <=> Antheraxanthin + 2 Oxidized ferredoxin + H2O (R06946, EC 1.14.15.21). Catalysed by zeaxanthin epoxidase: 127335048.
(4) Antheraxanthin => Violaxanthin. Antheraxanthin + 2 Reduced ferredoxin + 2 H+ + Oxygen <=> Violaxanthin + 2 Oxidized ferredoxin + H2O (R06947, EC 1.14.15.21). Catalysed by zeaxanthin epoxidase: 127335048.

[Zeaxanthin biosynthesis, lycopene => beta-carotene => zeaxanthin (module M01045, complete in this genome)]
(1) Lycopene <=> gamma-Carotene (R05341, EC 5.5.1.19). Catalysed by lycopene beta-cyclase: 127308206.
(2) gamma-Carotene <=> beta-Carotene (R03824, EC 5.5.1.19). Catalysed by lycopene beta-cyclase: 127308206.
(3) beta-Carotene => beta-Cryptoxanthin. beta-Carotene + 2 Reduced ferredoxin + H+ + Oxygen <=> beta-Cryptoxanthin + 2 Oxidized ferredoxin + H2O (R07558, EC 1.14.15.24, 1.14.-.-). Catalysed by beta-carotene 3-hydroxylase: 127297279, 127336447; beta-ring hydroxylase: 127305335.
(4) beta-Cryptoxanthin => Zeaxanthin. beta-Cryptoxanthin + 2 Reduced ferredoxin + H+ + Oxygen <=> Zeaxanthin + 2 Oxidized ferredoxin + H2O (R07559, EC 1.14.15.24, 1.14.-.-). Catalysed by beta-carotene 3-hydroxylase: 127297279, 127336447; beta-ring hydroxylase: 127305335.

[Further reactions]
Canthaxanthin => Phoenicoxanthin. Canthaxanthin + 2 Reduced ferredoxin + H+ + Oxygen <=> Phoenicoxanthin + 2 Oxidized ferredoxin + H2O (R07568, EC 1.14.15.24). Catalysed by beta-carotene 3-hydroxylase: 127297279, 127336447.
Phoenicoxanthin => Astaxanthin. Phoenicoxanthin + 2 Reduced ferredoxin + H+ + Oxygen <=> Astaxanthin + 2 Oxidized ferredoxin + H2O (R07572, EC 1.14.15.24). Catalysed by beta-carotene 3-hydroxylase: 127297279, 127336447.
Prephytoene diphosphate => 15-cis-Phytoene. Prephytoene diphosphate <=> all-trans-Phytoene + Diphosphate (R07270, EC 2.5.1.32). Catalysed by 15-cis-phytoene synthase: 127298489, 127302899, 127314186, 139829728.
15-cis-Phytoene => all-trans-Phytofluene. all-trans-Phytoene + Acceptor <=> all-trans-Phytofluene + Reduced acceptor (R04786, EC 1.3.5.5). Catalysed by 15-cis-phytoene desaturase: 127296996.
all-trans-Neurosporene <=> beta-Zeacarotene (R04801, EC 5.5.1.19). Catalysed by lycopene beta-cyclase: 127308206.
beta-Zeacarotene <=> 7,8-Dihydro-beta-carotene (R07856, EC 5.5.1.19). Catalysed by lycopene beta-cyclase: 127308206.
Abscisate => 8'-Hydroxyabscisate. Abscisate + [Reduced NADPH---hemoprotein reductase] + Oxygen <=> 8'-Hydroxyabscisate + [Oxidized NADPH---hemoprotein reductase] + H2O (R07202, EC 1.14.14.137). Catalysed by (+)-abscisic acid 8'-hydroxylase: 127301838, 127306522, 127318450.
delta-Carotene <=> epsilon-Carotene (R07840, EC 5.5.1.18). Catalysed by lycopene epsilon-cyclase: 127342743.
alpha-Carotene => alpha-Cryptoxanthin. alpha-Carotene + [Reduced NADPH---hemoprotein reductase] + Oxygen <=> alpha-Cryptoxanthin + [Oxidized NADPH---hemoprotein reductase] + H2O (R07850, EC 1.14.14.158). Catalysed by carotenoid epsilon hydroxylase: 127308289.
alpha-Cryptoxanthin => Lutein. alpha-Cryptoxanthin + 2 Reduced ferredoxin + H+ + Oxygen <=> Lutein + 2 Oxidized ferredoxin + H2O (R07851, EC 1.14.15.24). Catalysed by beta-carotene 3-hydroxylase: 127297279, 127336447.
beta-Carotene <=> 9-cis-beta-Carotene (R10282, EC 5.2.1.14). Catalysed by beta-carotene isomerase: 127295212.
9-cis-beta-Carotene => 9-cis-10'-Apo-beta-carotenal. 9-cis-beta-Carotene + Oxygen <=> 9-cis-10'-Apo-beta-carotenal + beta-Ionone (R10557, EC 1.13.11.68). Catalysed by 9-cis-beta-carotene 9',10'-cleaving dioxygenase: 127335841.
9-cis-10'-Apo-beta-carotenal => Carlactone. 9-cis-10'-Apo-beta-carotenal + 2 Oxygen <=> Carlactone + (2E,4E,6E)-7-Hydroxy-4-methylhepta-2,4,6-trienal (R10558, EC 1.13.11.69). Catalysed by carlactone synthase / all-trans-10'-apo-beta-carotenal 13,14-cleaving dioxygenase: 127316308, 127343829.
Carlactone <=> (11R)-Carlactonoic acid (R13560). Catalysed by carlactone C-19 oxidase: 127307786, 127311642, 127313207.
(11R)-Carlactonoic acid => (11R)-Methyl carlactonoate. (11R)-Carlactonoic acid + S-Adenosyl-L-methionine <=> (11R)-Methyl carlactonoate + S-Adenosyl-L-homocysteine (R13561, EC 2.1.1.-). Catalysed by carlactonoate methyltransferase: 127343504.
Echinenone => 3'-Hydroxyechinenone. Echinenone + 2 Reduced ferredoxin + H+ + Oxygen <=> 3'-Hydroxyechinenone + 2 Oxidized ferredoxin + H2O (R07561, EC 1.14.15.24). Catalysed by beta-carotene 3-hydroxylase: 127297279, 127336447.
3'-Hydroxyechinenone => Adonixanthin. 3'-Hydroxyechinenone + 2 Reduced ferredoxin + H+ + Oxygen <=> Adonixanthin + 2 Oxidized ferredoxin + H2O (R07569, EC 1.14.15.24). Catalysed by beta-carotene 3-hydroxylase: 127297279, 127336447.
Echinenone => 3-Hydroxyechinenone. Echinenone + 2 Reduced ferredoxin + H+ + Oxygen <=> 3-Hydroxyechinenone + 2 Oxidized ferredoxin + H2O (R07562, EC 1.14.15.24). Catalysed by beta-carotene 3-hydroxylase: 127297279, 127336447.
3-Hydroxyechinenone => Adonixanthin. 3-Hydroxyechinenone + 2 Reduced ferredoxin + H+ + Oxygen <=> Adonixanthin + 2 Oxidized ferredoxin + H2O (R07570, EC 1.14.15.24). Catalysed by beta-carotene 3-hydroxylase: 127297279, 127336447.

[Modules complete in this genome]
Abscisic acid biosynthesis, plants, 9'-cis-neoxanthin/9-cis-violaxanthin => abscisic acid (M00372)
Lycopene biosynthesis, geranylgeranyl-PP => lycopene (M00097)
Lutein biosynthesis, plants, lycopene => lutein (M01040)
Xanthophyll cycle (M01046)
Zeaxanthin biosynthesis, lycopene => beta-carotene => zeaxanthin (M01045)
